Organism: Paenibacillus pini JCM 16418. Proteins placed by automatic annotation (unreviewed entries).

Sub-pathway: D-alanine from L-alanine
Step 1 of 1: alanine racemase (EC 5.1.1.1). Genes: JCM16418_2214 (W7Z1E0)
  L-alanine = D-alanine [RHEA:20249]

Pathway: D-alanine biosynthesis (amino-acid biosynthesis) in Paenibacillus pini JCM 16418.
